# Other glycan degradation - Crocosphaera subtropica
KEGG pathway cyt00511
Organism: Crocosphaera subtropica (Prokaryotes > Bacteria > Cyanobacteriota > Crocosphaera)
Genes are placed on KEGG's reference pathway by orthology. The organism may not use every step.
Class: Metabolism > Glycan biosynthesis and metabolism

[Genes]
* cce_1203: putative alpha-mannosidase [K01191; EC 3.2.1.24]
* cce_1609: unknown [K17108; EC 3.2.1.45]
